Organism: Handroanthus impetiginosus. Proteins placed by automatic annotation (unreviewed entries).

Sub-pathway: CDP-diacylglycerol from sn-glycerol 3-phosphate
Step 1 of 3: glycerol-3-phosphate 1-O-acyltransferase (EC 2.3.1.15). Genes: CDL12_16778 (A0A2G9GZD3)
  sn-glycerol 3-phosphate + an acyl-CoA = a 1-acyl-sn-glycero-3-phosphate + CoA [RHEA:15325]
Step 2 of 3: 1-acylglycerol-3-phosphate O-acyltransferase (EC 2.3.1.51). Genes: CDL12_21997 (A0A2G9G6Y3), CDL12_10650 (A0A2G9HGP5), CDL12_07311 (A0A2G9HR32), CDL12_05159 (A0A2G9HXC1)
  a 1-acyl-sn-glycero-3-phosphate + an acyl-CoA = a 1,2-diacyl-sn-glycero-3-phosphate + CoA [RHEA:19709]
Step 3 of 3: phosphatidate cytidylyltransferase (EC 2.7.7.41). Genes: CDL12_18579 (A0A2G9GU85), CDL12_17751 (A0A2G9GWL8), CDL12_04114 (A0A2G9I093)
  a 1,2-diacyl-sn-glycero-3-phosphate + CTP + H(+) = a CDP-1,2-diacyl-sn-glycerol + diphosphate [RHEA:16229]

Not placed at a step:
Other members. Genes: CDL12_10094 (A0A2G9HI98)

Pathway: CDP-diacylglycerol biosynthesis (phospholipid metabolism) in Handroanthus impetiginosus.
